Organism: Tripterygium wilfordii
Source: MapMan bin assignment (PLAZA 5.0)

Genes assigned to this bin (1):
- TWI38G0951

MapMan bin: External stimuli response > symbiont > symbiosis signalling pathway > CCaMK-IPD3 kinase complex > component CCaMK
Identifier: 26.10.1.5.1
Parent bin: External stimuli response > symbiont > symbiosis signalling pathway > CCaMK-IPD3 kinase complex
